Organism: Thermosphaera chiliense. Proteins placed by automatic annotation (unreviewed entries).

Sub-pathway: L-seryl-tRNA(Sec) from L-serine and tRNA(Sec)
Step 1 of 1: serine--tRNA ligase (EC 6.1.1.11). Genes: serS (IMZ38_04250, A0A7M1UPG1)
  tRNA(Ser) + L-serine + ATP = L-seryl-tRNA(Ser) + AMP + diphosphate + H(+) [RHEA:12292]
  tRNA(Sec) + L-serine + ATP = L-seryl-tRNA(Sec) + AMP + diphosphate + H(+) [RHEA:42580]

Pathway: selenocysteinyl-tRNA(Sec) biosynthesis (aminoacyl-trna biosynthesis) in Thermosphaera chiliense.
